Organism: Acer truncatum
Source: MapMan bin assignment (PLAZA 5.0)

Genes assigned to this bin (1):
- Atru.chr9.2387

MapMan bin: External stimuli response > pathogen > effector-triggered immunity (ETI) network > EDS1-PAD4/SAG101 signalling heterodimers > component EDS1
Identifier: 26.9.2.4.1
Parent bin: External stimuli response > pathogen > effector-triggered immunity (ETI) network > EDS1-PAD4/SAG101 signalling heterodimers
